Disease: Friedreich ataxia 1
Species: Mus musculus
Database: Rat Genome Database disease ontology annotations
Description: A Friedreich ataxia that has material basis in homozygous or compound heterozygous mutation in FXN on 9q21.1.
Identifier: DOID:0111218
Synonyms: FA1; FRDA; FRDA1; FXN-related disorder; FXN-RELATED DISORDERS
Parent terms: is a Friedreich ataxia
Evidence codes: ISO sequence orthology

Genes annotated directly (1):
- Fxn (frataxin): ISO from CTD; ISO from OMIM; ISO from ClinVar PMID:15936968
